A KEGG organism pathway
Organism: Flavobacterium okayamense (Prokaryotes > Bacteria > Bacteroidota > Flavobacterium)
The steps and any description are KEGG's general ones. This genome's genes are matched to them by orthology.
Only part of this genome's gene assignments is listed here.

## Reaction sequence 1
1. Chorismate => Anthranilate. Chorismate + Ammonia <=> Anthranilate + Pyruvate + H2O (R00985, EC 4.1.3.27). Catalysed by anthranilate synthase component I: trpE (KK2020170_21370); anthranilate synthase component II: pabA (KK2020170_21380). Alternatively: Chorismate + L-Glutamine <=> Anthranilate + Pyruvate + L-Glutamate (R00986, EC 4.1.3.27). Catalysed by anthranilate synthase component I: trpE; anthranilate synthase component II: pabA.
2. Anthranilate <=> N-(5-Phospho-D-ribosyl)anthranilate. N-(5-Phospho-D-ribosyl)anthranilate + Diphosphate <=> Anthranilate + 5-Phospho-alpha-D-ribose 1-diphosphate (R01073, EC 2.4.2.18). Catalysed by anthranilate phosphoribosyltransferase: trpD (KK2020170_21390).
3. N-(5-Phospho-D-ribosyl)anthranilate <=> 1-(2-Carboxyphenylamino)-1-deoxy-D-ribulose 5-phosphate (R03509, EC 5.3.1.24). Catalysed by phosphoribosylanthranilate isomerase: trpF (KK2020170_21410).
4. 1-(2-Carboxyphenylamino)-1-deoxy-D-ribulose 5-phosphate <=> Indoleglycerol phosphate. 1-(2-Carboxyphenylamino)-1-deoxy-D-ribulose 5-phosphate <=> Indoleglycerol phosphate + CO2 + H2O (R03508, EC 4.1.1.48). Catalysed by indole-3-glycerol phosphate synthase: trpC (KK2020170_21400).
5. Indoleglycerol phosphate <=> L-Tryptophan. L-Serine + Indoleglycerol phosphate <=> L-Tryptophan + D-Glyceraldehyde 3-phosphate + H2O (R02722, EC 4.2.1.20). Catalysed by tryptophan synthase alpha chain: trpA (KK2020170_21430); tryptophan synthase beta chain: trpB (KK2020170_21420).

## Reaction sequence 2 (genes listed for only part of it)
1. Phosphoenolpyruvate + D-Erythrose 4-phosphate => 2-Dehydro-3-deoxy-D-arabino-heptonate 7-phosphate. Reaction R01826.
2. 2-Dehydro-3-deoxy-D-arabino-heptonate 7-phosphate => 3-Dehydroquinate. 2-Dehydro-3-deoxy-D-arabino-heptonate 7-phosphate <=> 3-Dehydroquinate + Orthophosphate (R03083, EC 4.2.3.4). Catalysed by 3-dehydroquinate synthase: aroB (KK2020170_20090).
3. 3-Dehydroquinate <=> 3-Dehydroshikimate. 3-Dehydroquinate <=> 3-Dehydroshikimate + H2O (R03084, EC 4.2.1.10). Catalysed by 3-dehydroquinate dehydratase II: aroQ (KK2020170_25360).
4. 3-Dehydroshikimate <=> Shikimate. Reaction R02413.
5. Shikimate => Shikimate 3-phosphate. ATP + Shikimate <=> ADP + Shikimate 3-phosphate (R02412, EC 2.7.1.71). Catalysed by shikimate kinase: aroK (KK2020170_24980).
6. Shikimate 3-phosphate <=> 5-O-(1-Carboxyvinyl)-3-phosphoshikimate. Phosphoenolpyruvate + Shikimate 3-phosphate <=> Orthophosphate + 5-O-(1-Carboxyvinyl)-3-phosphoshikimate (R03460, EC 2.5.1.19). Catalysed by 3-phosphoshikimate 1-carboxyvinyltransferase: aroA (KK2020170_10820).
7. 5-O-(1-Carboxyvinyl)-3-phosphoshikimate => Chorismate. 5-O-(1-Carboxyvinyl)-3-phosphoshikimate <=> Chorismate + Orthophosphate (R01714, EC 4.2.3.5). Catalysed by chorismate synthase: aroC (KK2020170_19590).

## Further reactions
- Prephenate => Phenylpyruvate. Prephenate <=> Phenylpyruvate + H2O + CO2 (R01373, EC 4.2.1.51). Catalysed by prephenate dehydratase: pheA (KK2020170_10750).
- Phenylpyruvate <=> L-Phenylalanine. L-Phenylalanine + 2-Oxoglutarate <=> Phenylpyruvate + L-Glutamate (R00694, EC 2.6.1.1, 2.6.1.9). Catalysed by aspartate aminotransferase: aspC1 (KK2020170_03010), aspC2 (KK2020170_16060); histidinol-phosphate aminotransferase: hisC (KK2020170_16360).
- 3-(4-Hydroxyphenyl)pyruvate <=> L-Tyrosine. L-Tyrosine + 2-Oxoglutarate <=> 3-(4-Hydroxyphenyl)pyruvate + L-Glutamate (R00734, EC 2.6.1.1, 2.6.1.9). Catalysed by aspartate aminotransferase: aspC1, aspC2; histidinol-phosphate aminotransferase: hisC.
- L-Arogenate => L-Phenylalanine. L-Arogenate <=> L-Phenylalanine + H2O + CO2 (R00691, EC 4.2.1.51). Catalysed by prephenate dehydratase: pheA.
- Indoleglycerol phosphate <=> Indole. Indoleglycerol phosphate <=> Indole + D-Glyceraldehyde 3-phosphate (R02340, EC 4.2.1.20). Catalysed by tryptophan synthase alpha chain: trpA; tryptophan synthase beta chain: trpB.
- Indole => L-Tryptophan. L-Serine + Indole <=> L-Tryptophan + H2O (R00674, EC 4.2.1.20). Catalysed by tryptophan synthase alpha chain: trpA; tryptophan synthase beta chain: trpB.
- L-Phenylalanine => L-Tyrosine. Tetrahydrobiopterin + L-Phenylalanine + Oxygen <=> Dihydrobiopterin + L-Tyrosine + H2O (R01795, EC 1.14.16.1). Catalysed by phenylalanine-4-hydroxylase: phhA (KK2020170_12730).

This pathway is Phenylalanine, tyrosine and tryptophan biosynthesis - Flavobacterium okayamense.
KEGG pathway fok00400
Class: Metabolism > Amino acid metabolism

## Modules complete in this genome
- Tryptophan biosynthesis, chorismate => tryptophan (M00023)
